RFK
Organism: Homo sapiens
Evidence: text mining, prediction, high-throughput screens or automatic expansion of pathway diagrams; not curated as such by hand
Identifier: Q969G6
Protein name: Riboflavin kinase

Text-mined or predicted regulation:
Transcription factors without a cited paper, each regulates transcription of RFK: CEBPA, CTCF, E2F4, ETS1, FOXA1, FOXP1, GATA2, HNF4A, STAT1, TFAP2C [PAZAR, DoRothEA confidence D]; DEAF1, HINFP [ReMap, DoRothEA confidence D]